Malonyl-CoA biosynthesis in Harpegnathos saltator

Class: Lipid metabolism. Proteins placed by automatic annotation (unreviewed entries).

Sub-pathway: malonyl-CoA from acetyl-CoA
Step 1 of 1: biotin carboxylase (EC 6.3.4.14); acetyl-CoA carboxylase (EC 6.4.1.2). Genes: EAI_14182 (E2B9B3)
  N(6)-biotinyl-L-lysyl-[protein] + hydrogencarbonate + ATP = N(6)-carboxybiotinyl-L-lysyl-[protein] + ADP + phosphate + H(+) [RHEA:13501]
  hydrogencarbonate + acetyl-CoA + ATP = malonyl-CoA + ADP + phosphate + H(+) [RHEA:11308]
